One subsystem of EMBL GEMs Vibrio panuliri CAIM 703, a genome-scale metabolic model of Vibrio panuliri CAIM 703: 99 reactions and 99 genes.
The model file names no subsystems; reactions are grouped by the subsystem or pathway that their identifiers have in BiGG, VMH, KEGG or MetaCyc, so a group may be only a fragment of its pathway.

- D-Ribulose 5-phosphate <-> D-Arabinose 5-phosphate in the cytosol. Arabinose-5-phosphate isomerase (EC 5.3.1.13), encoded by WP_075709738.1.
- Arbutin 6-phosphate + H2O -> D-Glucose 6-phosphate + Hydroquinone in the cytosol. Arbutin 6-phosphate glucohydrolase (EC 3.2.1.86), encoded by WP_075709054.1 or WP_075709506.1.
- D-Glucose 1-phosphate <-> D-Glucose 6-phosphate in the cytosol. Phosphoglucomutase (EC 5.4.2.5), encoded by WP_075707023.1 or WP_075707336.1 or WP_075709696.1 or WP_075709863.1.
- N-acetylmuramate 6-phosphate + H2O -> N-Acetyl-D-glucosamine 6-phosphate + D-Lactate in the cytosol. N-acetylmuramate 6-phosphate hydrolase (EC 4.2.1.126), encoded by WP_075707269.1.
- N-Acetyl-D-glucosamine 6-phosphate + H2O -> Acetate + D-Glucosamine 6-phosphate in the cytosol. N-acetylglucosamine-6-phosphate deacetylase (EC 3.5.1.25), encoded by WP_075709704.1.
- D-Glucosamine 6-phosphate + H2O -> D-Fructose 6-phosphate + Ammonium in the cytosol. Glucosamine-6-phosphate deaminase (EC 3.5.99.6), encoded by WP_075705909.1.
- D-Fructose 6-phosphate + H2O -> D-Fructose + Phosphate in the cytosol. D-fructose 6-phosphate phosphatase, encoded by WP_075706207.1.
- ATP + D-Fructose -> ADP + D-Fructose 6-phosphate + H+ in the cytosol. Hexokinase (D-fructose:ATP) (EC 2.7.1.4), encoded by WP_075706505.1 or WP_075709331.1.
- D-Mannitol 1-phosphate + NAD+ <-> D-Fructose 6-phosphate + H+ + NADH in the cytosol. Mannitol-1-phosphate 5-dehydrogenase (EC 1.1.1.17), encoded by WP_075707019.1.
- D-Mannose 6-phosphate <-> D-Fructose 6-phosphate in the cytosol. Mannose-6-phosphate isomerase (EC 5.3.1.8), encoded by WP_075705623.1 or WP_075710659.1.
- N-Acetyl-D-mannosamine 6-phosphate <-> N-Acetyl-D-glucosamine 6-phosphate in the cytosol. N-acetylmannosamine 6-phosphate epimerase (EC 5.1.3.9), encoded by WP_075709346.1.
- N-Acetylneuraminate -> N-Acetyl-D-mannosamine + Pyruvate in the cytosol. N-Acetylneuraminate lyase (EC 4.1.3.3), encoded by WP_075709350.1.
- N-Acetyl-D-mannosamine + ATP -> N-Acetyl-D-mannosamine 6-phosphate + ADP + H+ in the cytosol. N-acetyl-D-mannosamine kinase (EC 2.7.1.60), encoded by WP_075709345.1.
- 2-Dehydro-3-deoxy-D-galactonate 6-phosphate <-> Glyceraldehyde 3-phosphate + Pyruvate in the cytosol. 2-dehydro-3-deoxy-6-phosphogalactonate aldolase (EC 4.1.2.55), encoded by WP_075709087.1.
- D-Tagatose 1,6-biphosphate <-> Dihydroxyacetone phosphate + Glyceraldehyde 3-phosphate in the cytosol. Tagatose-bisphosphate aldolase (EC 4.1.2.40), encoded by (WP_075708116.1 and WP_075708130.1) or (WP_075708116.1 and WP_075709373.1).
- Glycerol 3-phosphate + NADP+ <-> Dihydroxyacetone phosphate + H+ + NADPH in the cytosol. Glycerol-3-phosphate dehydrogenase (NADP) (EC 1.1.1.94), encoded by WP_075711197.1.
- Methylisocitrate <-> Pyruvate + Succinate in the cytosol. Methylisocitrate lyase (EC 4.1.3.30), encoded by WP_075705812.1.
- Methanol + NAD+ <-> Formaldehyde + H+ + NADH in the cytosol. Alcohol dehydrogenase (methanol) (EC 1.1.1.244), encoded by WP_075705800.1.
- D-Glyceraldehyde + H+ + NADH <-> Glycerol + NAD+ in the cytosol. Alcohol dehydrogenase (glycerol) (EC 1.1.1.72), encoded by WP_075705434.1 or WP_075710805.1.
- Glycerol + NAD+ -> Dihydroxyacetone + H+ + NADH in the cytosol. Glycerol dehydrogenase (EC 1.1.1.6), encoded by WP_075706121.1.
- ATP + Glycerol -> ADP + Glycerol 3-phosphate + H+ in the cytosol. Glycerol kinase (EC 2.7.1.30), encoded by WP_075710896.1.
- Glycerol 3-phosphate + H2O -> Glycerol + Phosphate in the cytosol. Glycerol-3-phosphatase (EC 3.1.3.21), encoded by WP_075706207.1.
- NAD+ + Butanol <-> Butanal + H+ + NADH in the cytosol. Alcohol dehydrogenase (butanol) (EC 1.1.1, 1.1.1.-), encoded by WP_075710805.1.
- H2O + NADP+ + Propanal -> 2 H+ + NADPH + Propionate (n-C3:0) in the cytosol. Aldehyde dehydrogenase (propanal, NADP), encoded by WP_075710185.1.
- ATP + CoA + Propionate (n-C3:0) -> ADP + Phosphate + Propanoyl-CoA in the cytosol. Acetate-CoA ligase (ADP-forming) (EC 6.2.1.13), encoded by WP_075708789.1.
- H2O + Oxaloacetate + Propanoyl-CoA -> 2-Methylcitrate + CoA + H+ in the cytosol. 2-methylcitrate synthase (EC 2.3.3.5), encoded by WP_075705813.1.
- 2-Methylcitrate -> Cis-2-Methylaconitate + H2O in the cytosol. 2-methylcitrate dehydratase (EC 4.2.1.79), no gene assigned.
- Cis-2-Methylaconitate + H2O <-> Methylisocitrate in the cytosol. 2-methylisocitrate dehydratase (EC 4.2.1.99), encoded by WP_075705814.1 or WP_075709853.1.
- Phosphate + Propanoyl-CoA -> CoA + Propanoyl phosphate in the cytosol. Phosphate acetyltransferase (EC 2.3.1.8), encoded by WP_075707984.1.
- ADP + Propanoyl phosphate <-> ATP + Propionate (n-C3:0) in the cytosol. Propionate kinase (EC 2.7.2.15), encoded by WP_075707972.1 or WP_075710301.1.
- D Arabinose <-> D-Ribulose in the cytosol. L-fucose isomerase (EC 5.3.1.3), encoded by WP_075706951.1.
- L-Arginine + H2O -> L-Citrulline + Ammonium in the cytosol. Arginine deiminase (EC 3.5.3.6), encoded by WP_075709792.1.
- H2O + 6pgg c -> D-Glucose 6-phosphate + D-Glucose in the cytosol. 6-phospho-beta-glucosidase, encoded by WP_075709054.1 or WP_075709506.1.
- H2O + Cyclic diguanosine monophosphate -> H+ + 5-Phosphoguanylyl(3->5)guanosine in the cytosol. 3,5-cyclic-nucleotide phosphodiesterase, encoded by WP_075706164.1 or WP_075707778.1 or WP_075708362.1 or WP_075709114.1 or WP_075709416.1 or WP_075709501.1 or WP_075709631.1 or WP_075711088.1 or WP_083628807.1.
- Diacetylchitobiose-6-phosphate + H2O -> N-Acetyl-D-glucosamine + N-Acetyl-D-glucosamine 6-phosphate in the cytosol. Diacetylchitobiose-6-phosphate hydrolase, no gene assigned.
- ATP + Deoxyribose -> 2-Deoxy-D-ribose 5-phosphate + ADP + H+ in the cytosol. Deoxyribokinase (EC 2.7.1.15), encoded by WP_075707381.1.
- 2-Deoxy-D-ribose 5-phosphate -> Acetaldehyde + Glyceraldehyde 3-phosphate in the cytosol. Deoxyribose-phosphate aldolase (EC 4.1.2.4), encoded by WP_075707383.1 or WP_075709971.1.
- Acetaldehyde + H2O + NAD+ -> Acetate + 2 H+ + NADH in the cytosol. Aldehyde dehydrogenase (acetaldehyde, NAD) (EC 1.2.1.5), encoded by WP_075710185.1.
- Acetaldehyde + H2O + NADP+ -> Acetate + 2 H+ + NADPH in the cytosol. Aldehyde dehydrogenase (acetaldehyde, NADP) (EC 1.2.1.5), encoded by WP_075710185.1.
- 2-Deoxy-D-ribose 1-phosphate <-> 2-Deoxy-D-ribose 5-phosphate in the cytosol. Phosphopentomutase 2 (deoxyribose) (EC 5.4.2.7), encoded by WP_075709975.1.
- D-tartrate -> H2O + Oxaloacetate in the cytosol. D(-)-tartrate dehydratase (EC 4.2.1.81), encoded by WP_075707713.1.
- Butanoyl-CoA + FAD + H2O + NAD+ -> Acetoacetyl-CoA + FADH2 + H+ + NADH in the cytosol. Fatty acid oxidation (Butanoyl-CoA ), encoded by WP_075706930.1 and WP_075707216.1.
- H2O + Sucrose 6-phosphate -> D-Fructose + D-Glucose 6-phosphate in the cytosol. Beta-fructofuranosidase (EC 3.2.1.26), encoded by WP_075709330.1.
- ATP + D-Fructose 1-phosphate -> ADP + D-Fructose 1,6-bisphosphate + H+ in the cytosol. Fructose-1-phosphate kinase (EC 2.7.1.56), encoded by WP_075710858.1.
- Glycerol 2-phosphate + H2O -> Glycerol + Phosphate in the cytosol. Glycerol-2-phosphate phosphatase (EC 3.1.3.19), encoded by WP_075706793.1.
- D-Galactonate -> 2-Dehydro-3-deoxy-D-galactonate + H2O in the cytosol. Galactonate dehydratase (EC 4.2.1.6), encoded by WP_075709087.1 or WP_075709091.1.
- 2-Dehydro-3-deoxy-D-galactonate + ATP -> 2-Dehydro-3-deoxy-D-galactonate 6-phosphate + ADP + H+ in the cytosol. 2-dehydro-3-deoxygalactonokinase (EC 2.7.1.58), encoded by WP_075709088.1.
- Beta D-Galactose -> D-Galactose in the periplasm. Aldose-1-epimerase (EC 5.1.3.3), encoded by WP_075708744.1.
- H2O + Melibiose -> D-Galactose + D-Glucose in the cytosol. A-galactosidase (melibiose) (EC 3.2.1.22), encoded by WP_075709170.1 or WP_075710566.1.
- ATP + D-Galactose <-> ADP + Alpha-D-Galactose 1-phosphate + H+ in the cytosol. Galactokinase (EC 2.7.1.6), no gene assigned.
- Alpha-D-Galactose 1-phosphate + UDPglucose <-> D-Glucose 1-phosphate + UDPgalactose in the cytosol. UDPglucose--hexose-1-phosphate uridylyltransferase (EC 2.7.7.12), no gene assigned.
- Maltopentaose + Phosphate <-> D-Glucose 1-phosphate + Maltotetraose in the cytosol. Maltodextrin phosphorylase (maltopentaose) (EC 2.4.1.1), encoded by WP_075706231.1.
- Maltohexaose + Phosphate <-> D-Glucose 1-phosphate + Maltopentaose in the cytosol. Maltodextrin phosphorylase (maltohexaose) (EC 2.4.1.1), encoded by WP_075706231.1.
- Maltoheptaose + Phosphate <-> D-Glucose 1-phosphate + Maltohexaose in the cytosol. Maltodextrin phosphorylase (maltoheptaose) (EC 2.4.1.1), encoded by WP_075706231.1.
- Maltose + Maltohexaose -> D-Glucose + Maltoheptaose in the cytosol. Amylomaltase (maltohexaose) (EC 2.4.1.25), encoded by WP_075705872.1.
- H2O + Maltoheptaose -> D-Glucose + Maltohexaose in the cytosol. Maltodextrin glucosidase (maltoheptaose) (EC 3.2.1.20), encoded by WP_075710566.1.
- H2O + Maltohexaose -> D-Glucose + Maltopentaose in the cytosol. Maltodextrin glucosidase (maltohexaose) (EC 3.2.1.20), encoded by WP_075710566.1.
- Maltose + Maltopentaose -> D-Glucose + Maltohexaose in the cytosol. Amylomaltase (maltopentaose) (EC 2.4.1.25), encoded by WP_075705872.1.
- H2O + Maltopentaose -> D-Glucose + Maltotetraose in the cytosol. Maltodextrin glucosidase (maltopentaose) (EC 3.2.1.74), encoded by WP_075710566.1.
- Maltose + Maltotetraose -> D-Glucose + Maltopentaose in the cytosol. Amylomaltase (maltotetraose) (EC 2.4.1.25), encoded by WP_075705872.1.
- H2O + Maltotetraose -> D-Glucose + Maltotriose in the cytosol. Maltodextrin glucosidase (maltotetraose), encoded by WP_075710566.1.
- Maltose + Maltotriose -> D-Glucose + Maltotetraose in the cytosol. Amylomaltase (maltotriose) (EC 2.4.1.25), encoded by WP_075705872.1.
- H2O + Maltotriose -> D-Glucose + Maltose in the cytosol. Maltodextrin glucosidase (maltotriose) (EC 3.2.1.20), encoded by WP_075710566.1.
- Trehalose <-> Maltose in the cytosol. Maltose trehalose isomerase (EC 5.4.99.16), encoded by WP_075705605.1.
- UDPglucose <-> UDPgalactose in the cytosol. UDPglucose 4-epimerase (EC 5.1.3.2), encoded by WP_075710683.1 or WP_075711177.1.
- Galactitol 1-phosphate + NAD+ <-> H+ + NADH + D-Tagatose 6-phosphate in the cytosol. Galactitol-1-phosphate dehydrogenase (EC 1.1.1.251, 1.1.1.), no gene assigned.
- ATP + D-Tagatose 6-phosphate -> ADP + H+ + D-Tagatose 1,6-biphosphate in the cytosol. Phosphofructokinase (EC 2.7.1.56), encoded by WP_075708809.1 or WP_075710858.1 or (WP_075708116.1 and WP_075709373.1).
- ATP + D-Gluconate -> 6-Phospho-D-gluconate + ADP + H+ in the cytosol. Gluconokinase (EC 2.7.1.12), encoded by WP_075706403.1.
- D-Glucuronate <-> D-Fructuronate in the cytosol. Glucuronate isomerase (D-glucuronate) (EC 5.3.1.12), encoded by WP_075710570.1.
- D-Mannonate + NAD+ <-> D-Fructuronate + H+ + NADH in the cytosol. Mannonate oxidoreductase (EC 1.1.1.57), encoded by WP_075705821.1 or WP_075710568.1.
- D-Galacturonate <-> D-Tagaturonate in the cytosol. Glucuronate isomerase (D-galacturonate) (EC 5.3.1.12), encoded by WP_075710570.1.
- ATP + D-Mannose -> ADP + H+ + D-Mannose 6-phosphate in the cytosol. Hexokinase (D-mannose:ATP) (EC 2.7.1.7), no gene assigned.
- D-Mannose 1-phosphate <-> D-Mannose 6-phosphate in the cytosol. Phosphomannomutase (EC 5.4.2.8), encoded by WP_075706520.1 or WP_075709863.1 or WP_075710659.1.
- H+ + Hydroxypyruvate + NADH -> (R)-Glycerate + NAD+ in the cytosol. Hydroxypyruvate reductase (NADH) (EC 1.1.1.81), encoded by WP_075708777.1 or WP_075709822.1.
- 2-Hydroxy-3-oxopropanoate + H+ + NADH <-> (R)-Glycerate + NAD+ in the cytosol. Tartronate semialdehyde reductase (EC 1.1.1.60), encoded by WP_075705965.1.
- H+ + Hydroxypyruvate + NADPH -> (R)-Glycerate + NADP+ in the cytosol. Hydroxypyruvate reductase (NADPH) (EC 1.1.1.81), encoded by WP_075708777.1.
- Myo-Inositol + NADP+ <-> H+ + NADPH + 2-Inosose in the cytosol. Ketoinositol reductase, encoded by WP_075708774.1.
- H2O + L-Lactaldehyde + NAD+ -> 2 H+ + L-Lactate + NADH in the cytosol. Lactaldehyde dehydrogenase (EC 1.2.1.22), encoded by WP_075708394.1 or WP_075709093.1.
- H+ + L-Lactaldehyde + NADH <-> (S)-Propane-1,2-diol + NAD+ in the cytosol. Lacaldehyde reductase (S-propane-1,2-diol forming) (EC 1.1.1.77), encoded by WP_075709427.1.
- H2O + 2(alpha-D-Mannosyl-6-phosphate)-D-glycerate -> (R)-Glycerate + D-Mannose 6-phosphate in the cytosol. 2-O-alpha-mannosyl-6-phosphate-D-glycerate hydrolase (EC 3.2.1.170), encoded by WP_075705625.1.
- D-Mannonate -> 2-Dehydro-3-deoxy-D-gluconate + H2O in the cytosol. D-mannonate hydrolyase (EC 4.2.1.8), encoded by WP_075710554.1.
- 2-Dehydro-3-deoxy-D-gluconate + ATP -> 2-Dehydro-3-deoxy-D-gluconate 6-phosphate + ADP + H+ in the cytosol. 2-dehydro-3-deoxygluconokinase (EC 2.7.1.45), encoded by WP_075706111.1.
- 2-Oxobutanoate + CoA -> Formate + Propanoyl-CoA in the cytosol. 2-Oxobutanoate formate lyase (EC 2.3.1.54), encoded by WP_075707970.1 or WP_075709947.1 or (WP_075707875.1 and WP_075707879.1) or (WP_075707879.1 and WP_075707970.1) or (WP_075707875.1 and WP_075707879.1 and WP_075709947.1) or (WP_075707879.1 and WP_075707970.1 and WP_075709947.1).
- 2-Phosphoglycolate + H2O -> Glycolate + Phosphate in the cytosol. Phosphoglycolate phosphatase (EC 3.1.3.18), encoded by WP_075705964.1 or WP_075706054.1 or WP_075711237.1.
- Alpha-D-Ribose 1-phosphate <-> Alpha-D-Ribose 5-phosphate in the cytosol. Phosphopentomutase (EC 5.4.2, 5.4.2.2, 5.4.2.7), encoded by WP_075705645.1 or WP_075706520.1 or WP_075709863.1 or WP_075709975.1.
- H2O + Alpha-D-Ribose 5-phosphate -> Phosphate + D-Ribose in the cytosol. Ribose 5-phosphate phosphatase, encoded by WP_075706207.1.
- ATP + D-Ribose -> ADP + H+ + Alpha-D-Ribose 5-phosphate in the cytosol. Ribokinase (EC 2.7.1.15), encoded by WP_075706465.1.
- H2O + Sucrose -> D-Fructose + D-Glucose in the cytosol. Sucrose hydrolyzing enzyme (EC 3.2.1.48), encoded by WP_075709330.1.
- H2O + Alpha,alpha'-Trehalose 6-phosphate -> D-Glucose 6-phosphate + D-Glucose in the cytosol. Trehalose-6-phosphate hydrolase (EC 3.2.1.93), encoded by WP_075706687.1.
- H2O + Alpha,alpha'-Trehalose 6-phosphate -> Phosphate + Trehalose in the cytosol. Trehalose-phosphatase (EC 3.1.3.12), encoded by WP_075707972.1.
- H2O + UDP-N-acetyl-D-galactosamine -> N-Acetyl-D-galactosamine 1-phosphate + 2 H+ + UMP in the periplasm. UDP-N-acetyl-D-galactosamine pyrophosphohydrolase (periplasm) (EC 3.6.1.45), encoded by WP_075708557.1.
- H2O + UDP-N-acetyl-D-glucosamine -> N-Acetyl-D-glucosamine 1-phosphate + 2 H+ + UMP in the periplasm. UDP-N-acetyl-D-glucosamine pyrophosphohydrolase (periplasm) (EC 3.6.1.45), encoded by WP_075708557.1.
- H2O + UDPgalactose -> Alpha-D-Galactose 1-phosphate + 2 H+ + UMP in the periplasm. UDPgalactose pyrophosphohydrolase (EC 3.6.1.45), encoded by WP_075708557.1.
- Alpha-D-Galactose 1-phosphate + H2O -> D-Galactose + Phosphate in the periplasm. D-galactose 1-phosphatase (EC 3.1.3.94), encoded by WP_075710204.1.
- H2O + UDPglucose -> D-Glucose 1-phosphate + 2 H+ + UMP in the periplasm. UDPglucose pyrophosphohydrolase (EC 3.6.1.9), encoded by WP_075708557.1.
- H2O + UDP-D-glucuronate -> D-Glucuronate 1-phosphate + 2 H+ + UMP in the periplasm. UDP-D-glucuronate pyrophosphohydrolase (periplasm), encoded by WP_075708557.1.
- (S)-3-Methyl-2-oxopentanoate + CoA + Ferredoxin (oxidized form 4:2) <-> CO2 + H+ + 2-Methylbutanoyl-CoA + Ferredoxin (reduced form 4:2) in the cytosol. 3-methyl-2-oxopentanoate dehydrogenase (ferredoxin), no gene assigned.
- D-Xylose <-> D-Xylulose in the cytosol. Xylose isomerase (EC 5.3.1.5), no gene assigned.
- ATP + D-Xylulose -> ADP + H+ + D-Xylulose 5-phosphate in the cytosol. Xylulokinase (EC 2.7.1.17), encoded by WP_075707613.1 or WP_075708354.1.

Subsystem: Alternate Carbon Metabolism